Phosphatidylethanolamine biosynthesis in Vibrio ouci

Class: Phospholipid metabolism. Proteins placed by automatic annotation (unreviewed entries).

Sub-pathway: phosphatidylethanolamine from CDP-diacylglycerol
Step 2 of 2: phosphatidylserine decarboxylase (EC 4.1.1.65). Genes: psd (ELS82_20150, A0A4Y8WAJ7)
  a 1,2-diacyl-sn-glycero-3-phospho-L-serine + H(+) = a 1,2-diacyl-sn-glycero-3-phosphoethanolamine + CO2 [RHEA:20828]
